Polypeptide chain elongation in Catalinimonas alkaloidigena

Class: Protein biosynthesis. Proteins placed by automatic annotation (unreviewed entries).

Other members. Genes: efp (SAMN05421823_10163, A0A1G8WER6)
